One subsystem of EMBL GEMs Sporichthya polymorpha DSM 43042, a genome-scale metabolic model of Sporichthya polymorpha DSM 43042: 13 reactions and 18 genes.
The model file names no subsystems; reactions are grouped by the subsystem or pathway that their identifiers have in BiGG, VMH, KEGG or MetaCyc, so a group may be only a fragment of its pathway.

1. Aspartate kinase, EC 2.7.2.4
   L-Aspartate + ATP ⇌ 4-Phospho-L-aspartate + ADP  (cytosol)
   Genes: WP_028984584.1

2. Aspartate-semialdehyde dehydrogenase, EC 1.2.1.11
   L-Aspartate 4-semialdehyde + NADP+ + Phosphate ⇌ 4-Phospho-L-aspartate + H+ + NADPH  (cytosol)
   Genes: WP_019874132.1

3. L-allo-threonine dehydrogenase, EC 1.1.1.381
   L-Allo-threonine + NADP+ ⇌ L-2-Amino-3-oxobutanoate + H+ + NADPH  (cytosol)
   Genes: WP_019873374.1 or WP_019876046.1

4. Homoserine dehydrogenase (NADPH), EC 1.1.1.3
   L-Homoserine + NADP+ ⇌ L-Aspartate 4-semialdehyde + H+ + NADPH  (cytosol)
   Genes: WP_084671238.1

5. Dihydrodipicolinate synthase
   L-Aspartate 4-semialdehyde + Pyruvate → 2,3-Dihydrodipicolinate + H+ + 2 H2O  (cytosol)
   Genes: WP_019876510.1

6. Dihydrodipicolinate reductase (NADPH), EC 1.3.1.26
   2,3-Dihydrodipicolinate + H+ + NADPH → NADP+ + 2,3,4,5-Tetrahydrodipicolinate  (cytosol)
   Genes: WP_019876506.1

7. Tetrahydrodipicolinate succinylase, EC 2.3.1.117
   H2O + Succinyl-CoA + 2,3,4,5-Tetrahydrodipicolinate → CoA + N-Succinyl-2-L-amino-6-oxoheptanedioate  (cytosol)
   Genes: WP_019872756.1

8. Succinyldiaminopimelate transaminase, EC 2.6.1.17
   2-Oxoglutarate + N-Succinyl-LL-2,6-diaminoheptanedioate ⇌ L-Glutamate + N-Succinyl-2-L-amino-6-oxoheptanedioate  (cytosol)
   Genes: WP_019872761.1 or WP_019874213.1

9. Homoserine kinase, EC 2.7.1.39
   ATP + L-Homoserine → ADP + H+ + O-Phospho-L-homoserine  (cytosol)
   Genes: WP_019876278.1

10. Threonine synthase, EC 4.2.3.1
   H2O + O-Phospho-L-homoserine → Phosphate + L-Threonine  (cytosol)
   Genes: WP_019874868.1 or WP_028984874.1

11. Succinyl-diaminopimelate desuccinylase, EC 3.5.1.18
   H2O + N-Succinyl-LL-2,6-diaminoheptanedioate → LL-2,6-Diaminoheptanedioate + Succinate  (cytosol)
   Genes: WP_019872755.1 or WP_019874250.1 or WP_019877259.1

12. Diaminopimelate epimerase, EC 5.1.1.7
   LL-2,6-Diaminoheptanedioate ⇌ Meso-2,6-Diaminoheptanedioate  (cytosol)
   Genes: WP_019877872.1

13. Diaminopimelate decarboxylase, EC 4.1.1.20
   Meso-2,6-Diaminoheptanedioate + H+ → CO2 + L-Lysine  (cytosol)
   Genes: WP_019876275.1

Genes: WP_019874132.1, WP_028984584.1, WP_019873374.1, WP_019876046.1, WP_019876275.1, WP_019877872.1, WP_019876506.1, WP_019876510.1, WP_084671238.1, WP_019876278.1, WP_019872755.1, WP_019874250.1, WP_019877259.1, WP_019872761.1, WP_019874213.1, WP_019872756.1, WP_019874868.1, WP_028984874.1

Subsystem: Threonine and Lysine Metabolism